Protein biosynthesis > mRNA quality control > NGD No-Go Decay > peptidyl-tRNA hydrolase (VMS1)
Medicago truncatula, MapMan bin assignment (PLAZA 5.0)

Identifier: 17.3.3.3
Parent bin: Protein biosynthesis > mRNA quality control > NGD No-Go Decay

Genes assigned to this bin (2):
- Medtr7g075170
- Medtr7g075185
